Organism: Eucalyptus grandis
Source: EgrandisCyc enzyme list, placed on PMN pathways by enzyme name (computationally predicted pathway/genome database)

Reactions in order:
1. feruloyl-CoA + 16-hydroxypalmitate => coenzyme A + 16-feruloyloxypalmitate (EC 2.3.1.188)
   enzyme: omega-hydroxypalmitate O-feruloyl transferase, encoded by Eucgr.H02918, Eucgr.H03008, Eucgr.G00843, Eucgr.H03004, Eucgr.H02920, Eucgr.H03011, Eucgr.H03013, Eucgr.G00684, Eucgr.H03009, Eucgr.G03268, Eucgr.H03005, Eucgr.H03012, Eucgr.G00683, Eucgr.G00829, Eucgr.G00822, Eucgr.A00312, Eucgr.A01024, Eucgr.A01022, Eucgr.A01025, Eucgr.A01026, Eucgr.A01027, Eucgr.A01023, Eucgr.F03623, Eucgr.B01441, Eucgr.B00086, Eucgr.J00366, Eucgr.J02627, Eucgr.J00359, Eucgr.J00362, Eucgr.J00361, Eucgr.J00363, Eucgr.J00364, Eucgr.J00365, Eucgr.C01081, Eucgr.C02715, Eucgr.H03002, Eucgr.H03354, Eucgr.H02999

Genes (38): Eucgr.H02918, Eucgr.H03008, Eucgr.G00843, Eucgr.H03004, Eucgr.H02920, Eucgr.H03011, Eucgr.H03013, Eucgr.G00684, Eucgr.H03009, Eucgr.G03268, Eucgr.H03005, Eucgr.H03012, Eucgr.G00683, Eucgr.G00829, Eucgr.G00822, Eucgr.A00312, Eucgr.A01024, Eucgr.A01022, Eucgr.A01025, Eucgr.A01026, Eucgr.A01027, Eucgr.A01023, Eucgr.F03623, Eucgr.B01441, Eucgr.B00086, Eucgr.J00366, Eucgr.J02627, Eucgr.J00359, Eucgr.J00362, Eucgr.J00361, Eucgr.J00363, Eucgr.J00364, Eucgr.J00365, Eucgr.C01081, Eucgr.C02715, Eucgr.H03002, Eucgr.H03354, Eucgr.H02999

The pathway described above is: esterified suberin biosynthesis

Identifier: PWY-7120
Pathway class: Metabolic Clusters; Plant Cell Structures
Linked pathways: 16-hydroxypalmitate -> suberin monomers biosynthesis
Evidence in the reference record: experimental
References: PMID 19759341, 19846769, 17259262

Summary (from the reference record of this pathway):
Suberin is a polymeric plant cell wall constituent mainly found in the epidermal tissues of underground plant parts. Suberin consists of two domains, a polyaromatic and a polyaliphatic domain. The polyaromatics are predominately located within the primary cell wall, and the polyaliphatics are located between the primary cell wall and the plasmalemma. The two domains are supposed to be cross-linked. Esterification of the different aliphatic monomers to the aromatic components and glycerol may be an important means of achieving the cross-linking that is required to form a protective hydrophobic polymeric matrix [PMID 19846769].
